One subsystem of Gut microbiome atlas model msp_0724, a genome-scale metabolic model of unclassified Sutterellaceae (metagenomic species pangenome msp_0724): 4 reactions.
The model file names no subsystems; reactions are grouped by the subsystem or pathway that their identifiers have in BiGG, VMH, KEGG or MetaCyc, so a group may be only a fragment of its pathway.

- H2O + Inositol 3-phosphate → Phosphate + H+ + L-Inositol in the cytosol. 1D-myo-Inositol 3-phosphate phosphahydrolase (EC 3.1.3.25), no gene assigned.
- dTDPglucose → H2O + dTDP-4-oxo-6-deoxy-D-glucose in the cytosol. dTDPglucose 4,6-hydro-lyase (EC 4.2.1.46), no gene assigned.
- dTDP-4-oxo-6-deoxy-D-glucose ⇌ dTDP-4-oxo-L-rhamnose in the cytosol. dTDP-4-dehydro-6-deoxy-D-glucose 3,5-epimerase (EC 5.1.3.13), no gene assigned.
- NADPH + H+ + dTDP-4-oxo-L-rhamnose → NADP + dTDP-rhamnose in the cytosol. dTDP-6-deoxy-L-mannose:NADP+ 4-oxidoreductase (EC 1.1.1.133), no gene assigned.

Subsystem: Streptomycin biosynthesis